AGORA2 Bifidobacterium dentium Bd1: Cholesterol metabolism
Organism: Bifidobacterium dentium Bd1
3 reactions and 1 gene.

- Dimethylallyl diphosphate + Isopentenyl diphosphate -> Geranyl diphosphate + Diphosphate in the cytosol. Dimethylallyltranstransferase (EC 2.5.1.1), encoded by BDP_RS06845 and unknown genes. Rhea 22411; KEGG R01658; MetaNetX MNXR97512.
- Geranyl diphosphate + Isopentenyl diphosphate -> Farnesyl diphosphate + Diphosphate in the cytosol. Geranyltranstransferase (EC 2.5.1.10), encoded by unknown genes and BDP_RS06845. Rhea 19364; KEGG R02003; MetaNetX MNXR99634.
- Farnesyl diphosphate + Isopentenyl diphosphate -> 2-trans,6-trans,10-trans-geranylgeranyl diphosphate(3-) + Diphosphate in the cytosol. Farnesyltranstransferase (EC 2.5.1.29), encoded by BDP_RS06845. MetaNetX MNXR55435.